L-kynurenine degradation in Priestia megaterium NBRC 15308 = ATCC 14581

Class: Amino-acid degradation. Proteins placed by automatic annotation (unreviewed entries).

Sub-pathway: L-alanine and anthranilate from L-kynurenine
Step 1 of 1: kynureninase (EC 3.7.1.3). Genes: kynU (BG04_455, A0A0B6AMK6)
  3-hydroxy-L-kynurenine + H2O = 3-hydroxyanthranilate + L-alanine + H(+) [RHEA:25143]
  L-kynurenine + H2O = anthranilate + L-alanine + H(+) [RHEA:16813]
